L-tryptophan degradation via kynurenine pathway in Lysobacter spongiicola DSM 21749

Class: Amino-acid degradation. Proteins placed by automatic annotation (unreviewed entries).

Sub-pathway: L-kynurenine from L-tryptophan
Step 1 of 2: tryptophan 2,3-dioxygenase (EC 1.13.11.11). Genes: kynA (SAMN02745674_01210, A0A1T4PHL3)
  L-tryptophan + O2 = N-formyl-L-kynurenine [RHEA:24536]
